NRXN3
Organism: Callithrix jacchus

Receptors in cell-cell communication lists:
- CLSTN3: listed by ConnectomeDB2025; inferred from the human pair; PMID 32434929
- DAG1: listed by ConnectomeDB2025; inferred from the human pair; PMID 11470830
- LRRTM2: listed by ConnectomeDB2025; inferred from the human pair; PMID 20064387